One subsystem of Gut microbiome atlas model msp_1279, a genome-scale metabolic model of unclassified Ruminococcaceae (metagenomic species pangenome msp_1279): 42 reactions.
The model file names no subsystems; reactions are grouped by the subsystem or pathway that their identifiers have in BiGG, VMH, KEGG or MetaCyc, so a group may be only a fragment of its pathway.

1. 5-Aminolevulinate hydro-lyase(adding 5-aminolevulinate and, EC 4.2.1.24
   2 5-Aminolevulinate => 2 H2O + H+ + Porphobilinogen  (cytosol)

2. Porphobilinogen ammonia-lyase (polymerizing), EC 2.5.1.61, 4.3.1.8
   H2O + 4 Porphobilinogen => 4 NH3 + Hydroxymethylbilane  (cytosol)

3. Hydroxymethylbilane hydro-lyase(cyclizing), EC 4.2.1.75
   Hydroxymethylbilane <=> H2O + UroporphyrinogenIII  (cytosol)

4. S-Adenosyl-L-methionine:uroporphyrin-III C-methyltransferase, EC 2.1.1.107
   2 S-Adenosyl-L-methionine + UroporphyrinogenIII <=> 2 S-Adenosyl-homocysteine + 2 H+ + Precorrin 2  (cytosol)

5. S-Adenosyl-L-methionine:precorrin-4 C20-methyltransferase, EC 2.1.1.130
   S-Adenosyl-L-methionine + H+ + Precorrin 2 <=> S-Adenosyl-homocysteine + Precorrin 3A  (cytosol)

6. S-adenosyl-L-methionine:magnesium-protoporphyrin-IX, EC 2.1.1.11
   S-Adenosyl-L-methionine + Mg-protoporphyrin IX <=> S-Adenosyl-homocysteine + Mg-Protoporphyrin IX 13-monomethyl ester  (cytosol)

7. S-Adenosyl-L-methionine:1-precorrin-6Y C5,15-methyltransferase, EC 2.1.1.132
   2 S-Adenosyl-L-methionine + Precorrin 6B <=> CO2 + 2 S-Adenosyl-homocysteine + 2 H+ + Precorrin 8  (cytosol)

8. S-Adenosyl-L-methionine:precorrin-3B C17-methyltransferase, EC 2.1.1.131
   S-Adenosyl-L-methionine + Precorrin 3B <=> S-Adenosyl-homocysteine + 2 H+ + Precorrin 4  (cytosol)

9. S-adenosyl-L-methionine:precorrin-4 C11 methyltransferase, EC 2.1.1.133
   S-Adenosyl-L-methionine + Precorrin 4 <=> S-Adenosyl-homocysteine + H+ + Precorrin 5  (cytosol)

10. precorrin-3B C17-methyltransferase, EC 2.1.1.131
   S-Adenosyl-L-methionine + Cobalt-precorrin 3 <=> S-Adenosyl-homocysteine + H+ + Cobalt-precorrin 4  (cytosol)

11. cobalt-precorrin-4 methyltransferase, EC 2.1.1.133
   S-Adenosyl-L-methionine + Cobalt-precorrin 4 <=> S-Adenosyl-homocysteine + Cobalt-precorrin 5  (cytosol)

12. rxn07587, EC 2.1.1.195
   S-Adenosyl-homocysteine + H+ + Cobalt-precorrin 6 => S-Adenosyl-L-methionine + Cobalt-precorrin 5B  (cytosol)

13. coproporphyrinogen-III:S-adenosyl-L-methionine, EC 1.3.99.22
   2 S-Adenosyl-L-methionine + CoproporphyrinogenIII <=> 2 CO2 + 2 L-Methionine + ProtoporphyrinogenIX + 2 5'-Deoxyadenosine  (cytosol)

14. S-adenosyl-L-methionine:cobalt-factor-II C20-methyltransferase, EC 2.1.1.151
   S-Adenosyl-L-methionine + Cobalt-precorrin 2 <=> S-Adenosyl-homocysteine + Cobalt-factor III  (cytosol)

15. rxn07586, EC 3.7.1.12
   H+ + Acetaldehyde + Cobalt-precorrin 5B => H2O + Cobalt-precorrin 5  (cytosol)

16. Precorrin 8X 11,12-methylmutase, EC 5.4.1.2
   H+ + Precorrin 8 <=> Hydrogenobyrinate  (cytosol)

17. rxn06887, EC 6.3.5.9
   2 H2O + 2 ATP + 2 L-Glutamine + Hydrogenobyrinate <=> 2 ADP + 2 Phosphate + 2 L-Glutamate + 2 H+ + Hydrogenobyrinate diamide  (cytosol)

18. adenosylcobyric acid synthase (glutamine-hydrolysing), EC 6.3.5.10
   4 H2O + 4 ATP + 4 L-Glutamine + Adenosyl cobyrinate diamide <=> 4 ADP + 4 Phosphate + 4 L-Glutamate + 4 H+ + Adenosylcobyric acid  (cytosol)

19. L-Glutamate:tRNA(Glu) ligase (AMP-forming), EC 6.1.1.17, 6.1.1.24
   ATP + L-Glutamate + H+ + tRNA-Glu => PPi + AMP + L-Glutamyl-tRNA-Glu  (cytosol)

20. L-glutamate-semialdehyde: NADP+, EC 1.2.1.70
   NADPH + H+ + L-Glutamyl-tRNA-Glu <=> NADP + L-Glutamate1-semialdehyde + tRNA-Glu  (cytosol)

21. (S)-4-Amino-5-oxopentanoate 4,5-aminomutase, EC 5.4.3.8
   5-Aminolevulinate <=> L-Glutamate1-semialdehyde  (cytosol)

22. rxn06979, EC 6.3.1.-
   2 H2O + 2 ATP + 2 L-Glutamine + Cobyrinate <=> 2 ADP + 2 Phosphate + 2 L-Glutamate + 2 H+ + Cob(II)yrinate diamide  (cytosol)

23. cobaltochelatase, EC 6.6.1.2
   H2O + ATP + Co2+ + Hydrogenobyrinate diamide <=> ADP + Phosphate + 2 H+ + Cob(II)yrinate diamide  (cytosol)

24. adenosylcobyric acid:(R)-1-aminopropan-2-yl phosphate ligase, EC 6.3.1.10
   ATP + (R)-1-Aminopropan-2-yl phosphate + Adenosylcobyric acid <=> ADP + Phosphate + 2 H+ + Adenosyl cobinamide phosphate  (cytosol)

25. Adenosyl cobinamide kinase, EC 2.7.1.156
   ADP + H+ + Adenosyl cobinamide phosphate => ATP + Adenosyl cobinamide  (cytosol)

26. ATP:cobinamide Cobeta-adenosyltransferase, EC 2.5.1.17
   Triphosphate + Adenosyl cobinamide => ATP + Cobinamide  (cytosol)

27. adenosylcobyric acid:(R)-1-aminopropan-2-ol ligase (ADP-forming), EC 6.3.1.10
   ADP + Phosphate + H+ + Adenosyl cobinamide => ATP + 1-Aminopropan-2-ol + Adenosylcobyric acid  (cytosol)

28. Adenosyl cobinamide phosphate guanyltransferase, EC 2.7.7.62
   GTP + H+ + Adenosyl cobinamide phosphate <=> PPi + Adenosylcobinamide-GDP  (cytosol)

29. rxn04413, EC 2.7.1.156
   GDP + H+ + Adenosyl cobinamide phosphate => GTP + Adenosyl cobinamide  (cytosol)

30. S-Adenosyl-L-methionine:uroporphyrin-III C-methyltransferase, EC 4.99.1.4
   2 H+ + Siroheme => Sirohydrochlorin + Fe2+  (cytosol)

31. S-Adenosyl-L-methionine:uroporphyrin-III C-methyltransferase, EC 1.3.1.76, 2.1.1.107
   NADH + H+ + Sirohydrochlorin => NAD + Precorrin 2  (cytosol)

32. Protoporphyrin ferro-lyase, EC 4.99.1.1
   Protoporphyrin + Fe2+ => Heme + 2 H+  (cytosol)

33. Coproporphyrinogen:oxygen oxidoreductase(decarboxylating), EC 1.3.3.3
   O2 + 2 H+ + CoproporphyrinogenIII => 2 H2O + 2 CO2 + ProtoporphyrinogenIX  (cytosol)

34. Mg-protoporphyrin IX magnesium-lyase, EC 6.6.1.1
   H2O + ATP + Mg + Protoporphyrin <=> ADP + Phosphate + 3 H+ + Mg-protoporphyrin IX  (cytosol)

35. Nicotinate-nucleotide:dimethylbenzimidazole, EC 2.4.2.21
   Nicotinate ribonucleotide + Dimethylbenzimidazole <=> H+ + Niacin + alpha-Ribazole 5'-phosphate  (cytosol)

36. alpha-ribazole 5-phosphate phosphatase, EC 3.1.3.73
   H2O + alpha-Ribazole 5'-phosphate => Phosphate + H+ + alpha-Ribazole  (cytosol)

37. precorrin-6Y:NADP+ oxidoreductase, EC 1.3.1.54
   NADP + Precorrin 6B <=> NADPH + H+ + Precorrin 6A  (cytosol)

38. sirohydrochlorin cobalt-lyase, EC 4.99.1.3
   Cobalt-precorrin 2 => 2 H+ + Co2+ + Sirohydrochlorin  (cytosol)

39. precorrin-6A reductase, EC 1.3.1.54
   NADPH + H+ + Cobalt-precorrin 6 <=> NADP + Cobalt-precorrin 6B  (cytosol)

40. precorrin-8X methylmutase, EC 5.4.1.2
   Cobalt-precorrin 8 <=> Cobyrinate  (cytosol)

41. cob(I)alamin adenosyltransferase, EC 2.5.1.17
   ATP + Cbl <=> Calomide + Triphosphate  (cytosol)

42. ATP:cob(I)yrinic acid-a,c-diamide Cobeta-adenosyltransferase, EC 2.5.1.17
   Triphosphate + Adenosyl cobyrinate diamide => ATP + Cob(I)yrinate diamide  (cytosol)

Subsystem: Porphyrin and chlorophyll metabolism